Pectin degradation in Synchytrium microbalum

Class: Glycan metabolism. Proteins placed by automatic annotation (unreviewed entries).

Other members. Genes: SmJEL517_g01500 (A0A507C3U8), SmJEL517_g01501 (A0A507CAK8)
